A KEGG organism pathway
Organism: Klebsiella terrigena (Prokaryotes > Bacteria > Enterobacteria > Klebsiella)
Projected from a reference pathway through KEGG orthologs, so not all of it need apply to this organism.

Reactions
* 2,5-Dichloro-carboxymethylenebut-2-en-4-olide => 2,5-Dichloro-4-oxohex-2-enedioate. 2,5-Dichloro-carboxymethylenebut-2-en-4-olide + H2O <=> 2,5-Dichloro-4-oxohex-2-enedioate (R06835, EC 3.1.1.45). Catalysed by carboxymethylenebutenolidase: clcD_1 (NCTC13098_00933), clcD_2 (NCTC13098_06989).
* cis-2-Chloro-4-carboxymethylenebut-2-en-1,4-olide => 2-Chloromaleylacetate. cis-2-Chloro-4-carboxymethylenebut-2-en-1,4-olide + H2O <=> 2-Chloromaleylacetate (R05511, EC 3.1.1.45). Catalysed by carboxymethylenebutenolidase: clcD_1, clcD_2.
* trans-4-Carboxymethylenebut-2-en-4-olide => 2-Maleylacetate. trans-4-Carboxymethylenebut-2-en-4-olide + H2O <=> 2-Maleylacetate (R06838, EC 3.1.1.45). Catalysed by carboxymethylenebutenolidase: clcD_1, clcD_2.
* 4-Chlorocatechol => 3-Chloro-cis,cis-muconate. 4-Chlorocatechol + Oxygen <=> 3-Chloro-cis,cis-muconate (R04258, EC 1.13.11.1). Catalysed by catechol 1,2-dioxygenase: catA (NCTC13098_03819).
* cis-4-Carboxymethylenebut-2-en-4-olide => 2-Maleylacetate. cis-4-Carboxymethylenebut-2-en-4-olide + H2O <=> 2-Maleylacetate (R03893, EC 3.1.1.45). Catalysed by carboxymethylenebutenolidase: clcD_1, clcD_2.
* 3-Chloro-cis,cis-muconate => Protoanemonin. 3-Chloro-cis,cis-muconate <=> Protoanemonin + Hydrochloric acid + CO2 (R05390, EC 5.5.1.1). Catalysed by muconate cycloisomerase: catB (NCTC13098_03821).
* Protoanemonin => cis-Acetylacrylate. Protoanemonin + H2O <=> cis-Acetylacrylate (R05510, EC 3.1.1.45). Catalysed by carboxymethylenebutenolidase: clcD_1, clcD_2.
* Tetrachlorocatechol => Tetrachloro-cis,cis-muconate. Tetrachlorocatechol + Oxygen <=> Tetrachloro-cis,cis-muconate (R09134, EC 1.13.11.1). Catalysed by catechol 1,2-dioxygenase: catA.
* 2,3,5-Trichlorodienelactone => 2,3,5-Trichloromaleylacetate. 2,3,5-Trichlorodienelactone + H2O <=> 2,3,5-Trichloromaleylacetate (R09136, EC 3.1.1.45). Catalysed by carboxymethylenebutenolidase: clcD_1, clcD_2.

This pathway is Chlorocyclohexane and chlorobenzene degradation - Klebsiella terrigena.
KEGG pathway rtg00361
Class: Metabolism > Xenobiotics biodegradation and metabolism
